# Folate transport and metabolism - Chloroflexus aurantiacus
KEGG pathway cau04981
Organism: Chloroflexus aurantiacus (Prokaryotes > Bacteria > Chloroflexota > Chloroflexus)
The steps and any description are KEGG's general ones. This genome's genes are matched to them by orthology.
Class: Organismal Systems > Digestive system

[Genes]
Caur_2482: 5-formyltetrahydrofolate cyclo-ligase [K01934; EC 6.3.3.2]
Caur_2543: Glycine hydroxymethyltransferase [K00600; EC 2.1.2.1]
Caur_3087: homocysteine S-methyltransferase [K00547; EC 2.1.1.10]
Caur_3914: methionine synthase [K00548; EC 2.1.1.13]
